AGORA2 Cellulomonas timonensis DSM 100699: Fructose and mannose metabolism
Organism: Cellulomonas timonensis DSM 100699
12 reactions and 17 genes.

- D-Fructose 1-phosphate <-> Dihydroxyacetone phosphate + D-Glyceraldehyde in the cytosol. D-Fructose 1-Phosphate D-Glyceraldehyde-3-Phosphate-Lyase (EC 4.1.2.13), encoded by BN3788_RS13135.
- ATP + D-Mannose -> ADP + H+ + D-Mannose 6-phosphate in the cytosol. Hexokinase (D-Mannose:ATP) (EC 2.7.1.1, 2.7.1.7), no gene assigned.
- D-Mannose 6-phosphate <-> D-Fructose 6-phosphate in the cytosol. Mannose-6-Phosphate Isomerase (EC 5.3.1.8), encoded by BN3788_RS04675.
- D-Fructose 6-phosphate + phosphate -> Acetyl phosphate + D-Erythrose 4-phosphate + H2O in the cytosol. D-Fructose-6-phosphate D-erythrose-4-phosphate-lyase (EC 4.1.2.22), encoded by BN3788_RS03145.
- D-Mannose 1-phosphate <-> D-Mannose 6-phosphate in the cytosol. Phosphomannomutase (EC 5.4.2.8), encoded by BN3788_RS04585 or BN3788_RS08830.
- GTP + H+ + D-Mannose 1-phosphate -> GDP-alpha-D-mannose(2-) + Diphosphate in the cytosol. mannose-1-phosphate guanylyltransferase (EC 2.7.7.13), encoded by BN3788_RS08890.
- GDP + H+ + D-Mannose 1-phosphate -> GDP-alpha-D-mannose(2-) + phosphate in the cytosol. Mannose-1-Phosphate Guanylyltransferase (GDP) (EC 2.7.7.22), encoded by BN3788_RS08890.
- H2O + mannotriose (beta-1,4) <-> D-Galactose + Melibiose in the cytosol. Alpha-galactosidase (EC 3.2.1.22), encoded by BN3788_RS04075 or BN3788_RS02335 or BN3788_RS13680 or BN3788_RS02270.
- D-Mannitol + NAD+ <-> D-Fructose + H+ + NADH in the cytosol. D-mannitol dehydrogenase (EC 1.1.1.67, 1.1.1.11), encoded by BN3788_RS16100 or BN3788_RS07845.
- ATP + D-Fructose -> ADP + D-Fructose 6-phosphate + H+ in the cytosol. Hexokinase (D-Fructose:ATP) (EC 2.7.1.1, 2.7.1.4), encoded by BN3788_RS09125 or BN3788_RS16105.
- D-glucose <-> D-Fructose in the cytosol. xylose isomerase (EC 5.3.1.5), encoded by BN3788_RS10725.
- NAD+ + D-glucitol -> D-Fructose + H+ + NADH in the cytosol. D-Sorbitol Dehydrogenase (D-Fructose Producing) (EC 1.1.1.14, 1.1.1.15), encoded by BN3788_RS04055 or BN3788_RS16295.